A KEGG organism pathway
Organism: Rhodoferax mekongensis (Prokaryotes > Bacteria > Betaproteobacteria > Rhodoferax)
Genes are placed on KEGG's reference pathway by orthology. The organism may not use every step.

[Reactions]
- Benzaldehyde => Benzoate. Benzaldehyde + NAD+ + H2O <=> Benzoate + NADH + H+ (R01419, EC 1.2.1.28). Catalysed by benzaldehyde dehydrogenase (NAD): RAN89_01115.
- 3-Hydroxybenzaldehyde => 3-Hydroxybenzoate. 3-Hydroxybenzaldehyde + NAD+ + H2O <=> 3-Hydroxybenzoate + NADH + H+ (R07667, EC 1.2.1.28). Catalysed by benzaldehyde dehydrogenase (NAD): RAN89_01115.
- 4-Hydroxybenzaldehyde => 4-Hydroxybenzoate. 4-Hydroxybenzaldehyde + NAD+ + H2O <=> 4-Hydroxybenzoate + NADH + H+ (R01293, EC 1.2.1.28). Catalysed by benzaldehyde dehydrogenase (NAD): RAN89_01115.
- 4-Methylcatechol => 3-Methyl-cis,cis-hexadienedioate. 4-Methylcatechol + Oxygen <=> 3-Methyl-cis,cis-hexadienedioate (R05299, EC 1.13.11.1). Catalysed by catechol 1,2-dioxygenase: catA (RAN89_10565).
- 3-Methyl-cis,cis-hexadienedioate => 4-Methylmuconolactone. 4-Methylmuconolactone <=> 3-Methyl-cis,cis-hexadienedioate (R05300, EC 5.5.1.1). Catalysed by muconate cycloisomerase: RAN89_10570.
- 3-Methyl-cis,cis-hexadienedioate <=> 3-Methylmuconolactone (R09229, EC 5.5.1.1). Catalysed by muconate cycloisomerase: RAN89_10570.
- 3-Chloro-2-methyldienelactone => 3-Chloro-2-methylmaleylacetate. 3-Chloro-2-methyldienelactone + H2O <=> 3-Chloro-2-methylmaleylacetate (R09220, EC 3.1.1.45). Catalysed by carboxymethylenebutenolidase: RAN89_06700, RAN89_09250.
- 2-Chloro-5-methyl-cis-dienelactone => 2-Chloro-5-methylmaleylacetate. 2-Chloro-5-methyl-cis-dienelactone + H2O <=> 2-Chloro-5-methylmaleylacetate (R09222, EC 3.1.1.45). Catalysed by carboxymethylenebutenolidase: RAN89_06700, RAN89_09250.

This pathway is Toluene degradation - Rhodoferax mekongensis.
KEGG pathway rmk00623
Class: Metabolism > Xenobiotics biodegradation and metabolism
